MapMan bin: RNA biosynthesis > transcriptional regulation > AP2/ERF  transcription factor superfamily > transcription factor (APD1)
Species: Miscanthus sinensis
Database: MapMan bin assignment (PLAZA 5.0)
Identifier: 15.5.7.4
Parent bin: RNA biosynthesis > transcriptional regulation > AP2/ERF  transcription factor superfamily

Genes assigned to this bin (3):
- Misin06G012600
- Misin07G375400
- Misin08G139900
